Organism: Mucilaginibacter rubeus. Proteins placed by automatic annotation (unreviewed entries).

Sub-pathway: 2-hydroxy-3-oxobutyl phosphate from D-ribulose 5-phosphate
Step 1 of 1: 3,4-dihydroxy-2-butanone-4-phosphate synthase (EC 4.1.99.12); GTP cyclohydrolase II (EC 3.5.4.25). Genes: ribBA (DEO27_020020, A0A5C1I4G0)
  D-ribulose 5-phosphate = (2S)-2-hydroxy-3-oxobutyl phosphate + formate + H(+) [RHEA:18457]
  GTP + 4 H2O = 2,5-diamino-6-hydroxy-4-(5-phosphoribosylamino)-pyrimidine + formate + 2 phosphate + 3 H(+) [RHEA:23704]

Sub-pathway: 5-amino-6-(D-ribitylamino)uracil from GTP
Step 2 of 4: diaminohydroxyphosphoribosylaminopyrimidine deaminase (EC 3.5.4.26); 5-amino-6-(5-phosphoribosylamino)uracil reductase (EC 1.1.1.193). Genes: ribD (DEO27_010335, A0A5C1HXM0)
  2,5-diamino-6-hydroxy-4-(5-phosphoribosylamino)-pyrimidine + H2O + H(+) = 5-amino-6-(5-phospho-D-ribosylamino)uracil + NH4(+) [RHEA:21868]
  5-amino-6-(5-phospho-D-ribitylamino)uracil + NADP(+) = 5-amino-6-(5-phospho-D-ribosylamino)uracil + NADPH + H(+) [RHEA:17845]

Sub-pathway: riboflavin from 2-hydroxy-3-oxobutyl phosphate and 5-amino-6-(D-ribitylamino)uracil
Step 1 of 2: 6,7-dimethyl-8-ribityllumazine synthase (EC 2.5.1.78). Genes: ribH (DEO27_022650, A0A5C1I5U7)
  (2S)-2-hydroxy-3-oxobutyl phosphate + 5-amino-6-(D-ribitylamino)uracil = 6,7-dimethyl-8-(1-D-ribityl)lumazine + phosphate + 2 H2O + H(+) [RHEA:26152]

Pathway: riboflavin biosynthesis (cofactor biosynthesis) in Mucilaginibacter rubeus.
